# External stimuli response > toxic compounds > arsenic > glutathione-mediated detoxification > phytochelatin synthase (PCS)

Organism: Lotus japonicus
Source: MapMan bin assignment (PLAZA 5.0)

Genes assigned to this bin (5):
- Lj4g0016549
- Lj1g0024896
- Lj1g0006145
- Lj6g0026119
- Lj1g0000941

Identifier: 26.7.2.3.1
Parent bin: External stimuli response > toxic compounds > arsenic > glutathione-mediated detoxification
